Target: Msmb
Organism: Rattus norvegicus (translated from human by orthology)
Evidence: text mining, prediction, high-throughput screens or automatic expansion of pathway diagrams; not curated as such by hand
Identifier: P97580
Protein name: Beta-microseminoprotein

Text-mined or predicted regulation:
- Esr1 regulates transcription of Msmb [ENCODE-proximal, HTRIdb, PAZAR, DoRothEA confidence D; PMID 18414489]
- Transcription factors without a cited paper, each regulates transcription of Msmb: A6K7B1 [ENCODE-proximal]; Fos, Hnf4a, Tfap2c [PAZAR, DoRothEA confidence D]; Foxa1 [ARACNe-GTEx, PAZAR, DoRothEA confidence D]